Organism: Arabidopsis thaliana
Source: MapMan bin assignment (Mercator4 X4, Ensembl Plants 39)

Subunit (2):
AT1G21400, AT5G09300

Beta subunit (1):
DIN4

MapMan bin: Amino acid metabolism > degradation > branched-chain amino acid > branched-chain alpha-keto acid dehydrogenase complex > E1 2-oxoisovalerate dehydrogenase subcomplex
Identifier: 4.2.7.2.1
Parent bin: Amino acid metabolism > degradation > branched-chain amino acid > branched-chain alpha-keto acid dehydrogenase complex
Child terms with annotated genes: Amino acid metabolism > degradation > branched-chain amino acid > branched-chain alpha-keto acid dehydrogenase complex > E1 2-oxoisovalerate dehydrogenase subcomplex > alpha subunit (2); Amino acid metabolism > degradation > branched-chain amino acid > branched-chain alpha-keto acid dehydrogenase complex > E1 2-oxoisovalerate dehydrogenase subcomplex > beta subunit (1)
